Tricarboxylic acid cycle in Hominimerdicola alba SY3

Class: Carbohydrate metabolism. Proteins placed by automatic annotation (unreviewed entries).

Other members. Genes: RASY3_05305 (A0A011V1M1), RASY3_02230 (A0A011WUE8)
